# Sphingolipid metabolism - Qipengyuania profunda
KEGG pathway qpr00600
Organism: Qipengyuania profunda (Prokaryotes > Bacteria > Alphaproteobacteria > Qipengyuania)
The steps and any description are KEGG's general ones. This genome's genes are matched to them by orthology.
Only part of this genome's gene assignments is listed here.
Class: Metabolism > Lipid metabolism

Reactions:
* 3-Dehydrosphinganine => Oxidized ceramide. 3-Dehydrosphinganine + Acyl-CoA <=> Oxidized ceramide + CoA (R13552, EC 2.3.1.-). Catalysed by bacterial ceramide synthase: SD421_06155.
